Lipoprotein biosynthesis (signal peptide cleavage) in Mucilaginibacter rubeus

Class: Protein modification. Proteins placed by automatic annotation (unreviewed entries).

Other members. Genes: lspA (DEO27_030260, A0A5C1I7A8), lspA (DEO27_027510, A0A5C1IA78)
